Exopolysaccharide biosynthesis - Flavobacterium sp. GSB-24
KEGG pathway flf00543
Organism: Flavobacterium sp. GSB-24 (Prokaryotes > Bacteria > Bacteroidota > Flavobacterium)
Genes are placed on KEGG's reference pathway by orthology. The organism may not use every step.
Only part of this genome's gene assignments is listed here.
Class: Metabolism > Glycan biosynthesis and metabolism

Genes:
wcaF (FLGSB24_39440): putative colanic acid biosynthesis acetyltransferase WcaF [K03818; EC 2.3.1.-]
FLGSB24_02300: alginate O-acetyltransferase [K19294]
FLGSB24_02860: O-acyltransferase [K19294]
